Organism: Aegilops tauschii
Source: MapMan bin assignment (PLAZA 5.0)

Genes assigned to this bin (1):
- AET3Gv20369100

MapMan bin: Protein biosynthesis > ribosome biogenesis > small ribosomal subunit (SSU) > SSU processome > pre-40S ribosomal subunit nuclear assembly > assembly factor (Sof1)
Identifier: 17.1.3.2.1.7
Parent bin: Protein biosynthesis > ribosome biogenesis > small ribosomal subunit (SSU) > SSU processome > pre-40S ribosomal subunit nuclear assembly
